Asparagine biosynthesis in Allosaccharopolyspora coralli E2A

Genome GCF_009664835.1 (Actinomycetota); 1 of 2 orthologous groups present.

- AsnB, Asparagine synthetase B (glutamine-hydrolyzing) (COG0367; EC 6.3.5.4): GIY23_RS01960 (WP_187351993.1, 396 aa), GIY23_RS17425 (WP_154077642.1, 608 aa)
Not found in this genome: AsnA (COG2502)
